Transport, extracellular in Chromobacterium violaceum ATCC 12472
Subsystem of EMBL GEMs Chromobacterium violaceum ATCC 12472, a genome-scale metabolic model of Chromobacterium violaceum ATCC 12472. It holds 39 reactions and 24 genes.
The model file names no subsystems; reactions are grouped by the subsystem or pathway that their identifiers have in BiGG, VMH, KEGG or MetaCyc, so a group may be only a fragment of its pathway.

- Acetaldehyde [extracellular space] <-> Acetaldehyde [cytosol]. Acetaldehyde reversible transport, spontaneous (no gene).
- L-Alanine [extracellular space] + H+ [extracellular space] <-> L-Alanine [cytosol] + H+ [cytosol]. L alanine reversible transport via proton symport, encoded by CV_RS18060 [WP_011137197_1] or CV_RS10920 [WP_080508982_1].
- L-Arginine [extracellular space] + H+ [extracellular space] -> L-Arginine [cytosol] + H+ [cytosol]. L arganine reversible transport via proton symport, encoded by CV_RS16250 [WP_011136843_1].
- L-Aspartate [extracellular space] + 2 H+ [extracellular space] -> L-Aspartate [cytosol] + 2 H+ [cytosol]. Aspartate transport via proton symport (2 H), encoded by CV_RS18340 [WP_011137254_1].
- L-Aspartate [extracellular space] + 3 H+ [extracellular space] -> L-Aspartate [cytosol] + 3 H+ [cytosol]. L-asparate transport via proton symport (3 H), encoded by CV_RS16620 [WP_011136917_1] or CV_RS17985 [WP_011137182_1].
- Benzoate [extracellular space] <-> Benzoate [cytosol]. Benzoate transport (diffusion), spontaneous (no gene).
- 1,5-Diaminopentane [cytosol] + H+ [extracellular space] + L-Lysine [extracellular space] -> H+ [cytosol] + L-Lysine [cytosol] + 1,5-Diaminopentane [extracellular space]. Lysine/Cadaverine antiporter, no gene assigned.
- Choline [extracellular space] + H+ [extracellular space] <-> Choline [cytosol] + H+ [cytosol]. Choline transport via proton symport, no gene assigned.
- CO2 [extracellular space] <-> CO2 [cytosol]. CO2 transporter via diffusion, spontaneous (no gene).
- Deoxyadenosine [extracellular space] + H+ [extracellular space] -> Deoxyadenosine [cytosol] + H+ [cytosol]. Deoxyadenosine transport in via proton symport, encoded by CV_RS09445 [WP_011135482_1] or CV_RS09960 [WP_011135588_1] or CV_RS12575 [WP_011136119_1].
- Deoxycytidine [extracellular space] + H+ [extracellular space] -> Deoxycytidine [cytosol] + H+ [cytosol]. Deoxycytidine transport in via proton symport, encoded by CV_RS09445 [WP_011135482_1] or CV_RS09960 [WP_011135588_1].
- H+ [extracellular space] + D-Lactate [extracellular space] <-> H+ [cytosol] + D-Lactate [cytosol]. D lactate transport via proton symport, encoded by CV_RS14850 [WP_011136573_1].
- ATP [cytosol] + H2O [cytosol] + Deoxyribose [extracellular space] -> ADP [cytosol] + H+ [cytosol] + Phosphate [cytosol] + Deoxyribose [cytosol]. Deoxyribose transport via ABC system, encoded by rbsB [WP_011136563_1] and CV_RS14805 [WP_011136564_1] and CV_RS14810 [WP_011136565_1] and rbsD [WP_011136566_1].
- Deoxyuridine [extracellular space] + H+ [extracellular space] -> Deoxyuridine [cytosol] + H+ [cytosol]. Deoxyuridine transport in via proton symport, encoded by CV_RS09445 [WP_011135482_1] or CV_RS09960 [WP_011135588_1].
- L-Fucose [extracellular space] + H+ [extracellular space] <-> L-Fucose [cytosol] + H+ [cytosol]. L-fucose transport via proton symport, encoded by WP_011135795.1.
- Fumarate [extracellular space] + 2 H+ [extracellular space] -> Fumarate [cytosol] + 2 H+ [cytosol]. Fumarate transport via proton symport (2 H), encoded by CV_RS18340 [WP_011137254_1].
- Fumarate [extracellular space] + 3 H+ [extracellular space] -> Fumarate [cytosol] + 3 H+ [cytosol]. Fumarate transport via proton symport (3 H), encoded by CV_RS16620 [WP_011136917_1] or CV_RS17985 [WP_011137182_1].
- Glycolate [extracellular space] + H+ [extracellular space] <-> Glycolate [cytosol] + H+ [cytosol]. Glycolate transport via proton symport, reversible, encoded by CV_RS14850 [WP_011136573_1].
- Guanosine [extracellular space] + H+ [extracellular space] -> Guanosine [cytosol] + H+ [cytosol]. Guanosine transport in via proton symport, encoded by CV_RS12575 [WP_011136119_1].
- H2O [extracellular space] <-> H2O [cytosol]. H2O transport via diffusion, encoded by aqpZ [WP_011136411_1] (can also be spontaneous).
- Hydrogen sulfide [extracellular space] <-> Hydrogen sulfide [cytosol]. H2St, spontaneous (no gene).
- H+ [extracellular space] + L-Lactate [extracellular space] <-> H+ [cytosol] + L-Lactate [cytosol]. L lactate reversible transport via proton symport, encoded by CV_RS11805 [WP_011135963_1] or CV_RS14850 [WP_011136573_1].
- H+ [extracellular space] + L-Lysine [extracellular space] -> H+ [cytosol] + L-Lysine [cytosol]. L lysine reversible transport via proton symport, encoded by CV_RS13385 [WP_011136277_1].
- 2 H+ [extracellular space] + L-Malate [extracellular space] -> 2 H+ [cytosol] + L-Malate [cytosol]. Malate transport via proton symport (2 H), encoded by CV_RS18340 [WP_011137254_1].
- 3 H+ [extracellular space] + L-Malate [extracellular space] -> 3 H+ [cytosol] + L-Malate [cytosol]. Malate transport via proton symport (3 H), encoded by CV_RS16620 [WP_011136917_1] or CV_RS17985 [WP_011137182_1].
- 2 Sodium [cytosol] + 3 H+ [extracellular space] -> 3 H+ [cytosol] + 2 Sodium [extracellular space]. Sodium proton antiporter (H:NA is 1.5), encoded by CV_RS02225 [WP_011134011_1].
- Ammonium [extracellular space] <-> Ammonium [cytosol]. Ammonia reversible transport, spontaneous (no gene).
- Nitric oxide [extracellular space] <-> Nitric oxide [cytosol]. NO transport (diffusion), no gene assigned.
- O2 [extracellular space] <-> O2 [cytosol]. O2 transport  diffusion, spontaneous (no gene).
- H+ [extracellular space] + Phosphate [extracellular space] <-> H+ [cytosol] + Phosphate [cytosol]. Phosphate reversible transport via symport, encoded by CV_RS04550 [WP_011134489_1].
- H+ [extracellular space] + L-Proline [extracellular space] <-> H+ [cytosol] + L-Proline [cytosol]. L proline reversible transport via proton symport, encoded by CV_RS05595 [WP_011134693_1] or CV_RS06300 [WP_011134853_1].
- H+ [extracellular space] + Pyruvate [extracellular space] <-> H+ [cytosol] + Pyruvate [cytosol]. Pyruvate transport in via proton symport, encoded by CV_RS11805 [WP_011135963_1].
- Spermidine [cytosol] + H+ [extracellular space] -> H+ [cytosol] + Spermidine [extracellular space]. Spermidine transport out via proton antiport, encoded by CV_RS09230 [WP_011135444_1].
- 2 H+ [extracellular space] + Succinate [extracellular space] -> 2 H+ [cytosol] + Succinate [cytosol]. Succinate transport via proton symport (2 H), encoded by CV_RS18340 [WP_011137254_1].
- 3 H+ [extracellular space] + Succinate [extracellular space] -> 3 H+ [cytosol] + Succinate [cytosol]. Succintate transport via proton symport (3 H), encoded by CV_RS16620 [WP_011136917_1] or CV_RS17985 [WP_011137182_1].
- Uracil [extracellular space] <-> Uracil [cytosol]. Uracil transport via facilated diffusion, encoded by CV_RS17940 [WP_011137171_1].
- Urea [extracellular space] <-> Urea [cytosol]. Urea transport via facilitate diffusion, no gene assigned.
- H+ [extracellular space] + Uridine [extracellular space] -> H+ [cytosol] + Uridine [cytosol]. Uridine transport in via proton symport, encoded by CV_RS09445 [WP_011135482_1] or CV_RS09960 [WP_011135588_1].
- H+ [extracellular space] + Xanthosine [extracellular space] <-> H+ [cytosol] + Xanthosine [cytosol]. Xanthosine transport in via proton symport, encoded by CV_RS12575 [WP_011136119_1].